Cell cycle organisation > DNA replication > initiation > GINS DNA replication fork maintenance complex
Quercus lobata, MapMan bin assignment (PLAZA 5.0)

Identifier: 13.2.2.5
Parent bin: Cell cycle organisation > DNA replication > initiation
Child terms with annotated genes: Cell cycle organisation > DNA replication > initiation > GINS DNA replication fork maintenance complex > component PSF1 (1); Cell cycle organisation > DNA replication > initiation > GINS DNA replication fork maintenance complex > component PSF2 (1); Cell cycle organisation > DNA replication > initiation > GINS DNA replication fork maintenance complex > component PSF3 (1); Cell cycle organisation > DNA replication > initiation > GINS DNA replication fork maintenance complex > component SLD5 (1)

Cell cycle organisation > DNA replication > initiation > GINS DNA replication fork maintenance complex > component PSF1 (1):
LOC115988407

Cell cycle organisation > DNA replication > initiation > GINS DNA replication fork maintenance complex > component PSF2 (1):
PSF2

Cell cycle organisation > DNA replication > initiation > GINS DNA replication fork maintenance complex > component PSF3 (1):
LOC115957463

Cell cycle organisation > DNA replication > initiation > GINS DNA replication fork maintenance complex > component SLD5 (1):
- QL06p012630
